Glyoxylate cycle in Chelatococcus asaccharovorans

Class: Carbohydrate metabolism. Proteins placed by automatic annotation (unreviewed entries).

Sub-pathway: (S)-malate from isocitrate
Step 2 of 2: malate synthase (EC 2.3.3.9). Genes: C7450_108324 (A0A2V3UDP6)
  glyoxylate + acetyl-CoA + H2O = (S)-malate + CoA + H(+) [RHEA:18181]
